Glycerolipid metabolism - Yersinia intermedia
KEGG pathway yin00561
Organism: Yersinia intermedia (Prokaryotes > Bacteria > Enterobacteria > Yersinia)
Derived from the reference map by orthology, which does not show that the pathway is active here.
Class: Metabolism > Lipid metabolism

Acylglycerol degradation (module M00098, partly present):
1) Triacylglycerol => 1,2-Diacyl-sn-glycerol. Triacylglycerol + H2O <=> 1,2-Diacyl-sn-glycerol + Fatty acid (R02250, EC 3.1.1.3). Catalysed by triacylglycerol lipase: CH53_3640.
2) 1,2-Diacyl-sn-glycerol => 1-Acylglycerol. 1,2-Diacyl-sn-glycerol + H2O <=> 1-Acylglycerol + Fatty acid (R02687, EC 3.1.1.3). Catalysed by triacylglycerol lipase: CH53_3640.
3) 1-Acylglycerol => Glycerol. Reaction R01351. No gene is listed for this step.

Further reactions:
- sn-Glycerol 3-phosphate => 1-Acyl-sn-glycerol 3-phosphate. sn-Glycerol 3-phosphate + Acyl-CoA <=> 1-Acyl-sn-glycerol 3-phosphate + CoA (R00851, EC 2.3.1.15). Catalysed by glycerol-3-phosphate O-acyltransferase: plsB (CH53_2149).
- 1-Acyl-sn-glycerol 3-phosphate => Phosphatidate. Phosphatidate + CoA <=> 1-Acyl-sn-glycerol 3-phosphate + Acyl-CoA (R02241, EC 2.3.1.51). Catalysed by 1-acyl-sn-glycerol-3-phosphate acyltransferase: plsC (CH53_2362).
- Glycerol => sn-Glycerol 3-phosphate. ATP + Glycerol <=> ADP + sn-Glycerol 3-phosphate (R00847, EC 2.7.1.30). Catalysed by glycerol kinase: glpK (CH53_1895), CH53_828.
- Acyl phosphate + sn-Glycerol 3-phosphate => 1-Acyl-sn-glycerol 3-phosphate. Acyl phosphate + sn-Glycerol 3-phosphate <=> 1-Acyl-sn-glycerol 3-phosphate + Orthophosphate (R12241, EC 2.3.1.275). Catalysed by acyl phosphate:glycerol-3-phosphate acyltransferase: plsY (CH53_2329).
- 1,2-Diacyl-sn-glycerol => Phosphatidate. ATP + 1,2-Diacyl-sn-glycerol <=> ADP + Phosphatidate (R02240, EC 2.7.1.107). Catalysed by diacylglycerol kinase (ATP): dgkA (CH53_2150).
- Digalactosyl-diacylglycerol => 1,2-Diacyl-3-beta-D-galactosyl-sn-glycerol. Digalactosyl-diacylglycerol + H2O <=> 1,2-Diacyl-3-beta-D-galactosyl-sn-glycerol + D-Galactose (R04470, EC 3.2.1.22). Catalysed by alpha-galactosidase: melA (CH53_2990).
- Glycerol <=> Glycerone. Glycerol + NAD+ <=> Glycerone + NADH + H+ (R01034, EC 1.1.1.6). Catalysed by glycerol dehydrogenase: dhaD (CH53_1151).
- Glycerone => Glycerone phosphate. Phosphoenolpyruvate + Glycerone <=> Pyruvate + Glycerone phosphate (R01012, EC 2.7.1.121). Catalysed by phosphoenolpyruvate---glycerone phosphotransferase subunit DhaK: dhaK (CH53_1150); phosphoenolpyruvate---glycerone phosphotransferase subunit DhaL: dhaL (CH53_1149); phosphoenolpyruvate---glycerone phosphotransferase subunit DhaM: dhaM (CH53_1148).
- D-Glycerate => 2-Phospho-D-glycerate. D-Glycerate + ATP <=> 2-Phospho-D-glycerate + ADP (R08572, EC 2.7.1.165). Catalysed by glycerate 2-kinase: glxK (CH53_64), CH53_1377.
- Glycerol <=> D-Glyceraldehyde. Glycerol + NADP+ <=> D-Glyceraldehyde + NADPH + H+ (R01041, EC 1.1.1.2). Catalysed by alcohol dehydrogenase (NADP+): CH53_2284.
- Acyl-[acyl-carrier protein] => Acyl phosphate. Acyl-[acyl-carrier protein] + Orthophosphate <=> Acyl phosphate + Acyl-carrier protein (R12240, EC 2.3.1.274). Catalysed by phosphate acyltransferase: plsX (CH53_9).
